Solute transport > primary active transport > ABC superfamily > ABC2 family > subfamily ABCA transporter
Miscanthus sinensis, MapMan bin assignment (PLAZA 5.0)

Identifier: 24.1.3.2.1
Parent bin: Solute transport > primary active transport > ABC superfamily > ABC2 family

Genes assigned to this bin (16):
- Misin07G315300
- Misin13G084800
- Misin07G089400
- Misin18G171600
- Misin08G085900
- Misin03G149500
- Misin13G084700
- Misin13G085600
- Misin19G164800
- Misin07G315500
- Misin07G315200
- Misin07G089300
- Misin04G167000
- Misin13G084900
- Misin08G085800
- Misin07G089200
